Organism: Pseudazoarcus pumilus SY39, genome GCF_002872475.1 (Betaproteobacteria); 5 of 7 orthologous groups of one pathway present.

- NrdD, Anaerobic ribonucleoside-triphosphate reductase (COG1328; EC 1.1.98.6): C0099_RS01030 (WP_102245714.1, 926 aa)
  a ribonucleoside 5'-triphosphate + formate + H(+) = a 2'-deoxyribonucleoside 5'-triphosphate + CO2 + H2O
- Dcd, dCTP deaminase (COG0717; EC 3.5.4.13): C0099_RS04605 (WP_102246355.1, 188 aa)
  dCTP + H2O + H(+) = dUTP + NH4(+)
- Dut, dUTP pyrophosphatase (dUTPase) (COG0756; EC 3.6.1.23): C0099_RS11315 (WP_102247512.1, 149 aa)
  dUTP + H2O = dUMP + diphosphate + H(+)
- ThyA, Thymidylate synthase (COG0207; EC 2.1.1.45): C0099_RS04620 (WP_102248381.1, 264 aa)
  dUMP + (6R)-5,10-methylene-5,6,7,8-tetrahydrofolate = 7,8-dihydrofolate + dTMP
- Tmk, Thymidylate kinase (COG0125; EC 2.7.4.9): C0099_RS04905 (WP_102248385.1, 205 aa)
  dTMP + ATP = dTDP + ADP
Not found in this genome: Dut2 (COG4508), ThyX (COG1351)

Pathway or system: Thymidylate biosynthesis.
